One subsystem of EMBL GEMs Simkania negevensis Z, a genome-scale metabolic model of Simkania negevensis Z: 9 reactions and 1 gene.
The model file names no subsystems; reactions are grouped by the subsystem or pathway that their identifiers have in BiGG, VMH, KEGG or MetaCyc, so a group may be only a fragment of its pathway.

reaction | equation | compartment | EC | gene rule | PMID
Palmitoyl CoA desaturase  n C160CoA   n C161CoA | H+ + NADPH + O2 + Palmitoyl-CoA (n-C16:0CoA) → 2 H2O + Hexadecenoyl-CoA (n-C16:1CoA) + NADP+ | cytosol | 1.14.19.1 | WP_013943172.1 | -
Stearoyl CoA desaturase  n C180CoA   n C181CoA | H+ + NADPH + O2 + Stearoyl-CoA (n-C18:0CoA) → 2 H2O + NADP+ + Octadecenoyl-CoA (n-C18:1CoA) | cytosol | 1.14.19.1 | WP_013943172.1 | -
FAO10 | ATP + 9 CoA + 7 FAD + 8 H2O + 8 NAD+ + Octadecenoate (n-C18:1) → 9 Acetyl-CoA + AMP + 7 FADH2 + 8 H+ + 8 NADH + Diphosphate | cytosol | - | - | -
Fatty acid synthase  n C80   lumped reaction | Acetyl-CoA + 8 H+ + 3 Malonyl-CoA + 6 NADPH → 3 CO2 + 4 CoA + 2 H2O + 6 NADP+ + Octanoate (n-C8:0) | cytosol | 2.3.1.85 | - | -
Fatty acid synthase  n C100 | 3 H+ + Malonyl-CoA + 2 NADPH + Octanoate (n-C8:0) → CO2 + CoA + Decanoate (n-C10:0) + H2O + 2 NADP+ | cytosol | 2.3.1.85 | - | -
FAO11 | ATP + 8 CoA + 6 FAD + 7 H2O + Hexadecenoate (n-C16:1) + 7 NAD+ → 8 Acetyl-CoA + AMP + 6 FADH2 + 7 H+ + 7 NADH + Diphosphate | cytosol | - | - | -
PLIPA1E160 | H2O + Phosphatidylethanolamine (dihexadecanoyl, n-C16:0) → 2-Acyl-sn-glycero-3-phosphoethanolamine (n-C16:0) + H+ + Hexadecanoate (n-C16:0) | cytosol | 3.1.1.32 | - | -
PLIPA1E180 | H2O + Phosphatidylethanolamine (dioctadecanoyl, n-C18:0) → 2-Acyl-sn-glycero-3-phosphoethanolamine (n-C18:0) + H+ + Octadecanoate (n-C18:0) | cytosol | 3.1.1.32 | - | -
Fatty acid oxidation (octadecanoate) | ATP + 9 CoA + 8 FAD + 8 H2O + 8 NAD+ + Octadecanoate (n-C18:0) → 9 Acetyl-CoA + AMP + 8 FADH2 + 8 H+ + 8 NADH + Diphosphate | cytosol | - | - | -

Subsystem: Fatty Acid Metabolism